MapMan bin: Protein homeostasis > autophagy
Species: Vaccinium macrocarpon
Database: MapMan bin assignment (PLAZA 5.0)
Identifier: 19.3
Parent bin: Protein homeostasis
Child terms with annotated genes: Protein homeostasis > autophagy > initiation complex (9); Protein homeostasis > autophagy > nucleation complexes (8); Protein homeostasis > autophagy > phagophore expansion (35)

Protein homeostasis > autophagy > initiation complex (9):
vmacro06053, vmacro06478, vmacro08632, vmacro12834, vmacro12835, vmacro13051, vmacro17912, vmacro18660, vmacro20188

Protein homeostasis > autophagy > nucleation complexes (8):
- vmacro04774
- vmacro08439
- vmacro10847
- vmacro12679
- vmacro13156
- vmacro15416
- vmacro15546
- vmacro16235

Protein homeostasis > autophagy > phagophore expansion (35):
vmacro10777 vmacro19271 vmacro15032 vmacro13438 vmacro09947 vmacro09223 vmacro19300 vmacro09501 vmacro00201 vmacro19621 vmacro06875 vmacro14090 vmacro06946 vmacro09748 vmacro02653 vmacro16690 vmacro20467 vmacro16645 vmacro01547 vmacro09703 vmacro09915 vmacro10687 vmacro05043 vmacro02369 vmacro02202
vmacro23261 vmacro20933 vmacro12368 vmacro02477 vmacro23212 vmacro02228 vmacro14950 vmacro15808 vmacro09116 vmacro14688
